D-glycero-D-manno-heptose 7-phosphate biosynthesis in Pseudomonas berkeleyensis

Class: Carbohydrate biosynthesis. Proteins placed by automatic annotation (unreviewed entries).

Sub-pathway: D-glycero-alpha-D-manno-heptose 7-phosphate and D-glycero-beta-D-manno-heptose 7-phosphate from sedoheptulose 7-phosphate
Step 1 of 1: D-sedoheptulose-7-phosphate isomerase (EC 5.3.1.28). Genes: gmhA (HS968_05045, A0A7G5DRR0), lpcA (HS968_07180, A0A7G5DSW4)
  2 D-sedoheptulose 7-phosphate = D-glycero-alpha-D-manno-heptose 7-phosphate + D-glycero-beta-D-manno-heptose 7-phosphate [RHEA:27489]
